Pathway: Glycine, serine and threonine metabolism - Canis lupus familiaris (dog)
KEGG pathway cfa00260
Organism: Canis lupus familiaris (dog) (Eukaryotes > Animals > Mammals > Carnivora)
Derived from the reference map by orthology, which does not show that the pathway is active here.
Class: Metabolism > Amino acid metabolism

Serine is derived from 3-phospho-D-glycerate, an intermediate of glycolysis, and glycine is derived from serine. Threonine is an essential amino acid, which animals cannot synthesize. In bacteria and plants, threonine is derived from aspartate.

## Serine biosynthesis, glycerate-3P => serine (module M00020, complete in this genome)
(1) 3-Phospho-D-glycerate <=> 3-Phosphonooxypyruvate. 3-Phospho-D-glycerate + NAD+ <=> 3-Phosphonooxypyruvate + NADH + H+ (R01513, EC 1.1.1.95). Catalysed by D-3-phosphoglycerate dehydrogenase / 2-oxoglutarate reductase: PHGDH (607890).
(2) 3-Phosphonooxypyruvate <=> O-Phospho-L-serine. O-Phospho-L-serine + 2-Oxoglutarate <=> 3-Phosphonooxypyruvate + L-Glutamate (R04173, EC 2.6.1.52). Catalysed by phosphoserine aminotransferase: PSAT1 (476318).
(3) O-Phospho-L-serine => L-Serine. O-Phospho-L-serine + H2O <=> L-Serine + Orthophosphate (R00582, EC 3.1.3.3). Catalysed by phosphoserine phosphatase: PSPH (489783).

## Betaine biosynthesis, choline => betaine (module M00555, complete in this genome)
(1) Choline => Betaine aldehyde. Choline + Acceptor <=> Betaine aldehyde + Reduced acceptor (R01025, EC 1.1.99.1). Catalysed by choline dehydrogenase: CHDH (484723).
(2) Betaine aldehyde => Betaine. Betaine aldehyde + NAD+ + H2O <=> Betaine + NADH + 2 H+ (R02565, EC 1.2.1.8). Catalysed by aldehyde dehydrogenase family 7 member A1: ALDH7A1 (481486). Alternatively: Betaine aldehyde + NADP+ + H2O <=> Betaine + NADPH + 2 H+ (R02566, EC 1.2.1.8). Catalysed by aldehyde dehydrogenase family 7 member A1: ALDH7A1.

## Glycine cleavage system (module M00621, complete in this genome)
(1) Glycine + Lipoylprotein <=> [Protein]-S8-aminomethyldihydrolipoyllysine + CO2 (R03425, EC 1.4.4.2). Catalysed by glycine cleavage system P protein (glycine dehydrogenase): GLDC (481534).
(2) [Protein]-S8-aminomethyldihydrolipoyllysine + Tetrahydrofolate <=> Dihydrolipoylprotein + 5,10-Methylenetetrahydrofolate + Ammonia (R04125, EC 2.1.2.10). Catalysed by glycine cleavage system T protein (aminomethyltransferase): AMT (484770), 485342.
(3) Dihydrolipoylprotein => Lipoylprotein. Dihydrolipoylprotein + NAD+ <=> Lipoylprotein + NADH + H+ (R03815, EC 1.8.1.4). Catalysed by dihydrolipoyl dehydrogenase: DLD (403978).
(4) From the substrate of step 2: Glycine + Tetrahydrofolate => Ammonia + 5,10-Methylenetetrahydrofolate. Glycine + Tetrahydrofolate + NAD+ <=> 5,10-Methylenetetrahydrofolate + Ammonia + CO2 + NADH + H+ (R01221, EC 1.4.1.27). Catalysed by glycine cleavage system P protein (glycine dehydrogenase): GLDC; dihydrolipoyl dehydrogenase: DLD; glycine cleavage system T protein (aminomethyltransferase): AMT, 485342; glycine cleavage system H protein: GCSH (479633).

## Betaine metabolism, animals, betaine => glycine (module M00974, complete in this genome)
(1) Betaine => N,N-Dimethylglycine. Betaine + L-Homocysteine <=> N,N-Dimethylglycine + L-Methionine (R02821, EC 2.1.1.5). Catalysed by betaine-homocysteine S-methyltransferase: BHMT (479171).
(2) N,N-Dimethylglycine => Sarcosine. N,N-Dimethylglycine + Tetrahydrofolate + Electron-transferring flavoprotein <=> Sarcosine + 5,10-Methylenetetrahydrofolate + Reduced electron-transferring flavoprotein (R01565, EC 1.5.8.4). Catalysed by dimethylglycine dehydrogenase: DMGDH (488935).
(3) Sarcosine => Glycine. Sarcosine + Tetrahydrofolate + Electron-transferring flavoprotein <=> Glycine + 5,10-Methylenetetrahydrofolate + Reduced electron-transferring flavoprotein (R00611, EC 1.5.8.3). Catalysed by sarcosine dehydrogenase: SARDH (491277).

## Cysteine biosynthesis, homocysteine + serine => cysteine (module M00338, complete in this genome)
(1) L-Serine + L-Homocysteine => L-Cystathionine. L-Serine + L-Homocysteine <=> L-Cystathionine + H2O (R01290, EC 4.2.1.22). Catalysed by cystathionine beta-synthase: CBS (611071).
(2) L-Cystathionine <=> L-Cysteine. L-Cystathionine + H2O <=> L-Cysteine + Ammonia + 2-Oxobutanoate (R01001, EC 4.4.1.1). Catalysed by cystathionine gamma-lyase: CTH (479991).

## Further reactions
Sarcosine => Glycine. Sarcosine + H2O + Oxygen <=> Glycine + Formaldehyde + Hydrogen peroxide (R00610, EC 1.5.3.1). Catalysed by sarcosine oxidase / L-pipecolate oxidase: PIPOX (491177).
Glycine <=> L-Serine. 5,10-Methylenetetrahydrofolate + Glycine + H2O <=> Tetrahydrofolate + L-Serine (R00945, EC 2.1.2.1). Catalysed by glycine hydroxymethyltransferase: SHMT1 (489536), SHMT2 (607458).
L-Serine => Pyruvate. L-Serine <=> Pyruvate + Ammonia (R00220, EC 4.3.1.17, 4.3.1.19). Catalysed by L-serine/L-threonine ammonia-lyase: SDSL (486282), SDS (486281).
L-Threonine <=> Glycine. L-Threonine <=> Glycine + Acetaldehyde (R00751, EC 4.1.2.48). Catalysed by threonine aldolase: THA1 (491550).
Glycine => Glyoxylate. Glycine + H2O + Oxygen <=> Glyoxylate + Ammonia + Hydrogen peroxide (R00366, EC 1.4.3.3). Catalysed by D-amino-acid oxidase: DAO (486317).
Glycine <=> Sarcosine. S-Adenosyl-L-methionine + Glycine <=> S-Adenosyl-L-homocysteine + Sarcosine (R00367, EC 2.1.1.20). Catalysed by glycine N-methyltransferase: GNMT (474905).
Glycine <=> L-2-Amino-3-oxobutanoic acid. Acetyl-CoA + Glycine <=> CoA + L-2-Amino-3-oxobutanoic acid (R00371, EC 2.3.1.29). Catalysed by glycine C-acetyltransferase: GCAT (481262).
Aminoacetone => Methylglyoxal. Aminoacetone + H2O + Oxygen <=> Methylglyoxal + Ammonia + Hydrogen peroxide (R02529, EC 1.4.3.21, 1.4.3.4). Catalysed by monoamine oxidase: MAOA (403450), MAOB (403451); primary-amine oxidase: AOC3 (480511), AOC2 (490957).
Glycine <=> Glyoxylate. Glycine + 2-Oxoglutarate <=> Glyoxylate + L-Glutamate (R00372, EC 2.6.1.44). Catalysed by alanine-glyoxylate transaminase / (R)-3-amino-2-methylpropionate-pyruvate transaminase: AGXT2 (612589); alanine-glyoxylate transaminase / serine-glyoxylate transaminase / serine-pyruvate transaminase: AGXT (100855679).
Guanidinoacetate => Creatine. S-Adenosyl-L-methionine + Guanidinoacetate <=> S-Adenosyl-L-homocysteine + Creatine (R01883, EC 2.1.1.2). Catalysed by guanidinoacetate N-methyltransferase: GAMT (485085).
Glycine => 5-Aminolevulinate. Succinyl-CoA + Glycine <=> 5-Aminolevulinate + CoA + CO2 (R00830, EC 2.3.1.37). Catalysed by 5-aminolevulinate synthase: ALAS2 (491498), ALAS1 (476600).
Glycine <=> L-Allothreonine. L-Allothreonine <=> Glycine + Acetaldehyde (R06171, EC 4.1.2.48). Catalysed by threonine aldolase: THA1.
L-Threonine => 2-Oxobutanoate. L-Threonine <=> 2-Oxobutanoate + Ammonia (R00996, EC 4.3.1.19). Catalysed by L-serine/L-threonine ammonia-lyase: SDSL, SDS.
L-Threonine => L-2-Amino-3-oxobutanoic acid. L-Threonine + NAD+ <=> L-2-Amino-3-oxobutanoic acid + NADH + H+ (R01465, EC 1.1.1.103). Catalysed by threonine 3-dehydrogenase: TDH (477365).
L-Serine <=> Hydroxypyruvate. L-Serine + Pyruvate <=> Hydroxypyruvate + L-Alanine (R00585, EC 2.6.1.51). Catalysed by alanine-glyoxylate transaminase / serine-glyoxylate transaminase / serine-pyruvate transaminase: AGXT.
L-Serine <=> Glycine. L-Serine + Glyoxylate <=> Hydroxypyruvate + Glycine (R00588, EC 2.6.1.45). Catalysed by alanine-glyoxylate transaminase / serine-glyoxylate transaminase / serine-pyruvate transaminase: AGXT.
L-Serine <=> D-Serine (R00589, EC 5.1.1.18). Catalysed by serine racemase: SRR (119863918).
L-Serine => L-Cysteine. L-Serine + Hydrogen sulfide <=> L-Cysteine + H2O (R00891, EC 4.2.1.22). Catalysed by cystathionine beta-synthase: CBS.
D-Glycerate <=> Hydroxypyruvate. D-Glycerate + NAD+ <=> Hydroxypyruvate + NADH + H+ (R01388, EC 1.1.1.81). Catalysed by glyoxylate/hydroxypyruvate reductase: GRHPR (612041).
D-Glycerate <=> Hydroxypyruvate. D-Glycerate + NADP+ <=> Hydroxypyruvate + NADPH + H+ (R01392, EC 1.1.1.79, 1.1.1.81). Catalysed by glyoxylate/hydroxypyruvate reductase: GRHPR.
D-Glycerate => 2-Phospho-D-glycerate. D-Glycerate + ATP <=> 2-Phospho-D-glycerate + ADP (R08572, EC 2.7.1.165). Catalysed by glycerate 2-kinase: GLYCTK (484738).
2-Phospho-D-glycerate <=> 3-Phospho-D-glycerate (R01518, EC 5.4.2.11). Catalysed by 2,3-bisphosphoglycerate-dependent phosphoglycerate mutase: PGAM1 (477786), PGAM2 (475495); bisphosphoglycerate/phosphoglycerate mutase: BPGM (482704).

## Compounds on the reference map, across all species
CO2; Ammonia; Pyruvate; Glycine; Glyoxylate; L-Aspartate; L-Serine; L-Tryptophan; L-Cysteine; Tetrahydrofolate; 2-Oxobutanoate; Choline; 5,10-Methylenetetrahydrofolate; Hydroxypyruvate; L-Threonine; 3-Phospho-D-glycerate; Sarcosine; D-Glycerate; L-Homoserine; Creatine; 5-Aminolevulinate; L-Aspartate 4-semialdehyde; Methylglyoxal; Betaine aldehyde; Guanidinoacetate; 2-Phospho-D-glycerate; Betaine; D-Serine; 1,3-Diaminopropane; O-Phospho-L-serine; N,N-Dimethylglycine; O-Phospho-L-homoserine; [Protein]-S8-aminomethyldihydrolipoyllysine; Aminoacetone; Lipoylprotein; L-Cystathionine; Phosphatidylserine; Dihydrolipoylprotein; 4-Phospho-L-aspartate; (R)-1-Aminopropan-2-ol; 3-Phosphonooxypyruvate; L-2,4-Diaminobutanoate; L-2-Amino-3-oxobutanoic acid; L-Allothreonine; Ectoine; N(gamma)-Acetyldiaminobutyrate; 5-Hydroxyectoine; N(alpha)-Acetyl-L-2,4-diaminobutyrate

## Modules complete in this genome
Serine biosynthesis, glycerate-3P => serine (M00020)
Cysteine biosynthesis, homocysteine + serine => cysteine (M00338)
Betaine biosynthesis, choline => betaine (M00555)
Glycine cleavage system (M00621)
Betaine metabolism, animals, betaine => glycine (M00974)

## Related pathways
Glycolysis / Gluconeogenesis; Citrate cycle (TCA cycle); Purine metabolism; Alanine, aspartate and glutamate metabolism; Cysteine and methionine metabolism; Valine, leucine and isoleucine biosynthesis; Arginine and proline metabolism; D-Amino acid metabolism; Glycerophospholipid metabolism; Sphingolipid metabolism; Pyruvate metabolism; Glyoxylate and dicarboxylate metabolism; Propanoate metabolism; Porphyrin metabolism; Sulfur metabolism

## References
Nishizuka Y et al. [Cellular Functions and Metabolic Maps] (In Japanese) Tokyo Kagaku Dojin (1997)
Kuhlmann AU and Bremer E. Osmotically regulated synthesis of the compatible solute ectoine in Bacillus pasteurii and related Bacillus spp. Appl Environ Microbiol 68:772-83 (2002) doi:10.1128/AEM.68.2.772-783.2002
Canovas D et al. Role of Ngamma-acetyldiaminobutyrate as an enzyme stabilizer and an intermediate in the biosynthesis of hydroxyectoine. Appl Environ Microbiol 65:3774-9 (1999) doi:10.1128/AEM.65.9.3774-3779.1999
Bursy J et al. Osmotically induced synthesis of the compatible solute hydroxyectoine is mediated by an evolutionarily conserved ectoine hydroxylase. J Biol Chem 282:31147-55 (2007) doi:10.1074/jbc.M704023200
Garcia-Estepa R et al. The ectD gene, which is involved in the synthesis of the compatible solute hydroxyectoine, is essential for thermoprotection of the halophilic bacterium Chromohalobacter salexigens. J Bacteriol 188:3774-84 (2006) doi:10.1128/JB.00136-06
Arevalo-Rodriguez M et al. FKBP12 controls aspartate pathway flux in Saccharomyces cerevisiae to prevent toxic intermediate accumulation. Eukaryot Cell 3:1287-96 (2004) doi:10.1128/EC.3.5.1287-1296.2004
Rees WD and Hay SM. The biosynthesis of threonine by mammalian cells: expression of a complete bacterial biosynthetic pathway in an animal cell. Biochem J 309 ( Pt 3):999-1007 (1995) PMID:7639721
Jacques SL et al. Characterization of yeast homoserine dehydrogenase, an antifungal target: the invariant histidine 309 is important for enzyme integrity. Biochim Biophys Acta 1544:28-41 (2001) doi:10.1016/S0167-4838(00)00203-X
Chen X et al. Production of the neuromodulator H2S by cystathionine beta-synthase via the condensation of cysteine and homocysteine. J Biol Chem 279:52082-6 (2004) doi:10.1074/jbc.C400481200
